Organism: Bacillus solimangrovi. Proteins placed by automatic annotation (unreviewed entries).

Member: 6-carboxytetrahydropterin synthase (EC 4.1.2.50). Genes: BFG57_01780 (A0A1E5LF94), BFG57_11035 (A0A1E5LIE4)
  7,8-dihydroneopterin 3'-triphosphate + H2O = 6-carboxy-5,6,7,8-tetrahydropterin + triphosphate + acetaldehyde + 2 H(+) [RHEA:27966]
Member: 7-carboxy-7-deazaguanine synthase (EC 4.3.99.3). Genes: queE (BFG57_01775, A0A1E5LFM5)
  6-carboxy-5,6,7,8-tetrahydropterin + H(+) = 7-carboxy-7-carbaguanine + NH4(+) [RHEA:27974]
Member: 7-cyano-7-deazaguanine synthase (EC 6.3.4.20). Genes: queC (BFG57_01785, A0A1E5LFC3)
  7-carboxy-7-carbaguanine + NH4(+) + 2 ATP = 7-cyano-7-carbaguanine + 2 AMP + 2 diphosphate + 2 H(+) [RHEA:27982]

Pathway: 7-cyano-7-deazaguanine biosynthesis (purine metabolism) in Bacillus solimangrovi.
